# Protein homeostasis > ubiquitin-proteasome system > N-degron pathways > Arg/N-degron pathway > N-terminal modification > cysteine oxidase (PCO)

Organism: Micromonas commoda
Source: MapMan bin assignment (PLAZA 5.0)

Genes assigned to this bin (1):
- MCO11G538

Identifier: 19.2.1.2.1.1
Parent bin: Protein homeostasis > ubiquitin-proteasome system > N-degron pathways > Arg/N-degron pathway > N-terminal modification
